A KEGG organism pathway
Organism: Pedobacter roseus (Prokaryotes > Bacteria > Bacteroidota > Pedobacter)
Projected from a reference pathway through KEGG orthologs, so not all of it need apply to this organism.

[Reaction sequence 1]
(1) D-Glucose 1-phosphate => dTDP-glucose. dTTP + D-Glucose 1-phosphate <=> Diphosphate + dTDP-glucose (R02328, EC 2.7.7.24). Catalysed by glucose-1-phosphate thymidylyltransferase: rfbA (H9L23_20525).
(2) dTDP-glucose => dTDP-4-oxo-6-deoxy-D-glucose. dTDP-glucose <=> dTDP-4-oxo-6-deoxy-D-glucose + H2O (R06513, EC 4.2.1.46). Catalysed by dTDP-glucose 4,6-dehydratase: rfbB (H9L23_20540), H9L23_00010.
(3) dTDP-4-oxo-6-deoxy-D-glucose <=> dTDP-4-dehydro-beta-L-rhamnose (R06514, EC 5.1.3.13). Catalysed by dTDP-4-dehydrorhamnose 3,5-epimerase: H9L23_20475, rfbC (H9L23_20535).
(4) dTDP-4-dehydro-beta-L-rhamnose => dTDP-L-rhamnose. dTDP-L-rhamnose + NADP+ <=> dTDP-4-dehydro-beta-L-rhamnose + NADPH + H+ (R02777, EC 1.1.1.133). Catalysed by dTDP-4-dehydrorhamnose reductase: H9L23_17045, rfbD (H9L23_20530).

Name of this pathway: Polyketide sugar unit biosynthesis - Pedobacter roseus
KEGG pathway proe00523
Class: Metabolism > Metabolism of terpenoids and polyketides

[Modules complete in this genome]
* dTDP-L-Rha biosynthesis, Glc-1P => dTDP-L-Rha (M00793)
